UDP-N-acetyl-alpha-D-glucosamine biosynthesis in Luteimicrobium subarcticum

Class: Nucleotide-sugar biosynthesis. Proteins placed by automatic annotation (unreviewed entries).

Sub-pathway: UDP-N-acetyl-alpha-D-glucosamine from N-acetyl-alpha-D-glucosamine 1-phosphate
Step 1 of 1: UDP-N-acetylglucosamine diphosphorylase (EC 2.7.7.23); glucosamine-1-phosphate N-acetyltransferase (EC 2.3.1.157). Genes: glmU (CLV34_1571, A0A2M8WT05)
  N-acetyl-alpha-D-glucosamine 1-phosphate + UTP + H(+) = UDP-N-acetyl-alpha-D-glucosamine + diphosphate [RHEA:13509]
  alpha-D-glucosamine 1-phosphate + acetyl-CoA = N-acetyl-alpha-D-glucosamine 1-phosphate + CoA + H(+) [RHEA:13725]
